A KEGG organism pathway
Organism: Ralstonia solanacearum PSI07 (Prokaryotes > Bacteria > Betaproteobacteria > Ralstonia)
Genes are placed on KEGG's reference pathway by orthology. The organism may not use every step.

[Reactions]
1D-myo-Inositol 3-phosphate => myo-Inositol. 1D-myo-Inositol 3-phosphate + H2O <=> myo-Inositol + Orthophosphate (R01187, EC 3.1.3.25). Catalysed by myo-inositol-1(or 4)-monophosphatase: suhB (RPSI07_2217).
1-Phosphatidyl-D-myo-inositol => Inositol 1-phosphate. 1-Phosphatidyl-D-myo-inositol + H2O <=> Inositol 1-phosphate + 1,2-Diacyl-sn-glycerol (R03332, EC 3.1.4.3). Catalysed by phospholipase C: plcN (RPSI07_3091).
Inositol 1-phosphate => myo-Inositol. Inositol 1-phosphate + H2O <=> myo-Inositol + Orthophosphate (R01185, EC 3.1.3.25). Catalysed by myo-inositol-1(or 4)-monophosphatase: suhB.
myo-Inositol <=> 2,4,6/3,5-Pentahydroxycyclohexanone. myo-Inositol + NAD+ <=> 2,4,6/3,5-Pentahydroxycyclohexanone + NADH + H+ (R01183, EC 1.1.1.18). Catalysed by myo-inositol 2-dehydrogenase / D-chiro-inositol 1-dehydrogenase: RPSI07_2135, iolG (RPSI07_2116).
2,4,6/3,5-Pentahydroxycyclohexanone <=> 3D-3,5/4-Trihydroxycyclohexane-1,2-dione. 2,4,6/3,5-Pentahydroxycyclohexanone <=> 3D-3,5/4-Trihydroxycyclohexane-1,2-dione + H2O (R02782, EC 4.2.1.44). Catalysed by inosose dehydratase: iolE (RPSI07_2119).
3D-3,5/4-Trihydroxycyclohexane-1,2-dione => 5-Deoxy-D-glucuronate. 3D-3,5/4-Trihydroxycyclohexane-1,2-dione + H2O <=> 5-Deoxy-D-glucuronate (R08603, EC 3.7.1.22). Catalysed by 3D-(3,5/4)-trihydroxycyclohexane-1,2-dione acylhydrolase (decyclizing): iolD (RPSI07_2120).
5-Deoxy-D-glucuronate <=> 2-Deoxy-5-keto-D-gluconic acid (R08503, EC 5.3.1.30). Catalysed by 5-deoxy-glucuronate isomerase: iolB (RPSI07_2118).
2-Deoxy-5-keto-D-gluconic acid => 2-Deoxy-5-keto-D-gluconic acid 6-phosphate. 2-Deoxy-5-keto-D-gluconic acid + ATP <=> 2-Deoxy-5-keto-D-gluconic acid 6-phosphate + ADP (R05661, EC 2.7.1.92). Catalysed by 5-dehydro-2-deoxygluconokinase: RPSI07_2121.
3-Oxopropanoate => Acetyl-CoA. 3-Oxopropanoate + CoA + NAD+ <=> Acetyl-CoA + CO2 + NADH + H+ (R00705, EC 1.2.1.18, 1.2.1.27). Catalysed by malonate-semialdehyde dehydrogenase (acetylating) / methylmalonate-semialdehyde dehydrogenase: mmsA (RPSI07_mp1088), mmsA (RPSI07_mp0527).
3-Oxopropanoate => Acetyl-CoA. 3-Oxopropanoate + CoA + NADP+ <=> Acetyl-CoA + CO2 + NADPH + H+ (R00706, EC 1.2.1.18). Catalysed by malonate-semialdehyde dehydrogenase (acetylating) / methylmalonate-semialdehyde dehydrogenase: mmsA.
Glycerone phosphate => D-Glyceraldehyde 3-phosphate. D-Glyceraldehyde 3-phosphate <=> Glycerone phosphate (R01015, EC 5.3.1.1). Catalysed by triosephosphate isomerase (TIM): tpiA (RPSI07_1365).
myo-Inositol 4-phosphate => myo-Inositol. myo-Inositol 4-phosphate + H2O <=> myo-Inositol + Orthophosphate (R01186, EC 3.1.3.25). Catalysed by myo-inositol-1(or 4)-monophosphatase: suhB.
1D-chiro-Inositol <=> 1-Keto-D-chiro-inositol. 1D-chiro-Inositol + NAD+ <=> 1-Keto-D-chiro-inositol + NADH + H+ (R09951, EC 1.1.1.369). Catalysed by myo-inositol 2-dehydrogenase / D-chiro-inositol 1-dehydrogenase: RPSI07_2135, iolG.
1-Keto-D-chiro-inositol <=> 2,4,6/3,5-Pentahydroxycyclohexanone (R09952, EC 5.3.99.11). Catalysed by 2-keto-myo-inositol isomerase: RPSI07_2131.

Name of this pathway: Inositol phosphate metabolism - Ralstonia solanacearum PSI07
KEGG pathway rsl00562
Class: Metabolism > Carbohydrate metabolism
